A KEGG organism pathway
Organism: Bacteroides mucinivorans CG01
Derived from the reference map by orthology, which does not show that the pathway is active here.
Only part of this genome's gene assignments is listed here.

## Reactions
- Phosphatidylglycerol => Cardiolipin. 2 Phosphatidylglycerol <=> Cardiolipin + Glycerol (R07390, EC 2.7.8.-). Catalysed by cardiolipin synthase A/B: cls (VCM39_17230), cls (VCM39_18350).

This pathway is Glycerophospholipid metabolism - Bacteroides mucinivorans CG01.
KEGG pathway bmuc00564
Class: Metabolism > Lipid metabolism
